Streptococcus pyogenes FDAARGOS_534
===================================

Carbohydrate-active enzymes of this genome, by CAZy family (locus or protein name [GenBank protein]).
Taxonomy ID: 1314
Lineage: cellular organisms; Bacteria; Bacillati; Bacillota; Bacilli; Lactobacillales; Streptococcaceae; Streptococcus
Glycoside Hydrolases (GH) in 25 proteins; GlycosylTransferases (GT) in 15 proteins; Polysaccharide Lyases (PL) in 5 proteins; Carbohydrate Esterases (CE) in 2 proteins; Carbohydrate-Binding Modules (CBM) in 3 proteins

GH1 (4): EGX78_06680 [AYZ03159.1]; EGX78_02645 [AYZ02414.1]; EGX78_05840 [AYZ03002.1]; EGX78_08340 (LacG) [AYZ03453.1]
GH2 (1): EGX78_06640 [AYZ03151.1]
GH13 (2): EGX78_09095 (TreC) [AYZ03593.1]; EGX78_08565 [AYZ03496.1]
GH18 (1): EGX78_07875 [AYZ03371.1]
GH23 (1): EGX78_05170 [AYZ02875.1]
GH25 (2): EGX78_02745 [AYZ02433.1]; EGX78_04525 [AYZ02761.1]
GH32 (1): EGX78_07885 [AYZ03373.1]
GH38 (1): EGX78_06700 [AYZ03163.1]
GH73 (5): EGX78_07685 [AYZ03335.1]; EGX78_03225 [AYZ02523.1]; EGX78_03860 [AYZ02640.1]; EGX78_07270 [AYZ03253.1]; EGX78_03865 [AYZ02641.1]
GH77 (1): EGX78_05720 (MalQ) [AYZ02981.1]
GH84 (1): EGX78_06685 [AYZ03160.1]
GH88 (1): EGX78_02850 [AYZ02452.1]
GH125 (1): EGX78_06695 [AYZ03162.1]
GH170 (1): EGX78_05835 [AYZ03001.1]
GHnc (1): EGX78_00005 [AYZ01978.1]
GT2 (5): EGX78_00045 [AYZ01986.1]; EGX78_03575 [AYZ02585.1]; EGX78_02410 [AYZ02370.1]; EGX78_03560 [AYZ02583.1]; EGX78_03590 [AYZ02588.1]
GT4 (3): EGX78_02440 [AYZ02376.1]; EGX78_03555 [AYZ02582.1]; EGX78_02435 [AYZ02375.1]
GT28 (1): EGX78_06385 [AYZ03103.1]
GT35 (1): EGX78_05715 (GlgP) [AYZ02980.1]
GT51 (3): EGX78_08950 [AYZ03568.1]; EGX78_00780 [AYZ02078.1]; EGX78_06955 [AYZ03198.1]
GT81 (1): EGX78_02545 [AYZ02397.1]
GT119 (1): EGX78_02775 [AYZ02438.1]
PL8 (1): EGX78_04635 [AYZ02780.1]
PL12 (1): EGX78_02830 [AYZ02448.1]
PL16 (2): EGX78_03195 [AYZ02517.1]; EGX78_04495 [AYZ02755.1]
PLnc (1): EGX78_07305 [AYZ03260.1]
CE4 (1): EGX78_06005 [AYZ03032.1]
CE9 (1): EGX78_07125 (NagA) [AYZ03229.1]
CBM41+CBM41+CBM48+GH13 (1): EGX78_08555 [AYZ03494.1]
CBM50 (1): EGX78_02245 [AYZ02340.1]